AGORA2 Mobilicoccus massiliensis DSM 29065: Cholesterol metabolism
Organism: Mobilicoccus massiliensis DSM 29065
3 reactions and 2 genes.
Reactions are grouped by the subsystem they have in other AGORA2 strains.

- Dimethylallyl diphosphate + Isopentenyl diphosphate → Geranyl diphosphate + Diphosphate in the cytoplasm. Dimethylallyltranstransferase (EC 2.5.1.1), no gene assigned.
- Geranyl diphosphate + Isopentenyl diphosphate → Farnesyl diphosphate + Diphosphate in the cytoplasm. Geranyltranstransferase (EC 2.5.1.10), no gene assigned.
- Farnesyl diphosphate + Isopentenyl diphosphate → 2-trans,6-trans,10-trans-geranylgeranyl diphosphate(3-) + Diphosphate in the cytoplasm. Farnesyltranstransferase (EC 2.5.1.29), encoded by BN1197_RS13775 or BN1197_RS04915.

Genes: BN1197_RS13775, BN1197_RS04915